Organism: Acidomonas methanolica NBRC 104435. Proteins placed by automatic annotation (unreviewed entries).

Sub-pathway: glutathione from L-cysteine and L-glutamate
Step 2 of 2: glutathione synthase (EC 6.3.2.3). Genes: gshB (Amme_036_014, A0A023D4K5)
  gamma-L-glutamyl-L-cysteine + glycine + ATP = glutathione + ADP + phosphate + H(+) [RHEA:13557]

Pathway: glutathione biosynthesis (sulfur metabolism) in Acidomonas methanolica NBRC 104435.
